Type IV secretion system in Halobiforma lacisalsi AJ5

Genome GCF_000226975.2 (Euryarchaeota); 2 of 18 orthologous groups present.

- VirB4, Type IV secretion system ATPase VirB4 (COG3451): CHINAEXTREME_RS20985 (WP_193790383.1, 744 aa)
- VirB11, Type IV secretion system ATPase VirB11/Archaellum biosynthesis ATPase ArlI/FlaI (COG0630): CHINAEXTREME_RS03000 (WP_007140986.1, 653 aa), CHINAEXTREME_RS06185 (WP_029601489.1, 557 aa), CHINAEXTREME_RS18805 (WP_007140689.1, 1384 aa), CHINAEXTREME_RS19900 (WP_007140475.1, 689 aa)
Not found in this genome: VirB1 (COG6031), VirB2 (COG3838), VirB3 (COG3702), VirB5 (COG6032), VirB6 (COG3704), VirB7 (COG6033), VirB8 (COG3736), VirB9 (COG3504), VirB10 (COG2948), VirD2 (COG3843), VirD4 (COG3505), VirJ (COG3946), TraF (COG4959), TrbD (COG5268), TrbF (COG3701), TrbL (COG3846)
